RNA biosynthesis > organellar gene expression machinery > plastid-encoded RNA polymerase (PEP) complex > core components > core component *(RpoC1)
Solanum tuberosum, MapMan bin assignment (Mercator4 v7, UniTato)

Identifier: 14.7.1.1.3
Parent bin: RNA biosynthesis > organellar gene expression machinery > plastid-encoded RNA polymerase (PEP) complex > core components

Genes assigned to this bin (1):
- Soltu.DM.07G010970
